# Sulfur relay system - Sulfurimonas xiamenensis
KEGG pathway suln04122
Organism: Sulfurimonas xiamenensis (Prokaryotes > Bacteria > Campylobacterota > Sulfurimonas)
The steps and any description are KEGG's general ones. This genome's genes are matched to them by orthology.
Only part of this genome's gene assignments is listed here.
Class: Genetic Information Processing > Folding, sorting and degradation

[Interactions and regulation (reference wiring, genes placed by orthology)]
nifS activates FJR47_03500 [moeB]/FJR47_06380 [moeZR].

[Genes]
FJR47_00145: ATP-binding protein [K00566; EC 2.8.1.13]
mnmA (FJR47_03190): tRNA 2-thiouridine(34) synthase MnmA [K00566; EC 2.8.1.13]
thiS (FJR47_03810): sulfur carrier protein [K03154]
FJR47_01035: molybdenum cofactor biosynthesis protein MoaE [K03635; EC 2.8.1.12]
moaC (FJR47_09275): cyclic pyranopterin monophosphate synthase MoaC [K03637; EC 4.6.1.17]
moaA (FJR47_08810): GTP 3',8-cyclase MoaA [K03639; EC 4.1.99.22]
FJR47_05505: molybdopterin adenylyltransferase [K03831; EC 2.7.7.75]
nifS (FJR47_09250): cysteine desulfurase, NifS family [K04487; EC 2.8.1.7]
FJR47_03500: thiamine biosynthesis protein ThiF [K21029; EC 2.7.7.80]
FJR47_06380: sulfurtransferase [K21147; EC 2.7.7.80, 2.7.7.-, 2.8.1.11, 2.8.1.-]
